L-valine biosynthesis in Stemphylium lycopersici

Class: Amino-acid biosynthesis. Proteins placed by automatic annotation (unreviewed entries).

Sub-pathway: L-valine from pyruvate
Step 1 of 4: acetolactate synthase (EC 2.2.1.6). Genes: DDE83_008131 (A0A364MU89)
  2 pyruvate + H(+) = (2S)-2-acetolactate + CO2 [RHEA:25249]
Step 2 of 4: ketol-acid reductoisomerase (NADP(+)) (EC 1.1.1.86); ketol-acid reductoisomerase [NAD(P)(+)] (EC 1.1.1.383). Genes: DDE83_000078 (A0A364NHD5)
  (2R)-2,3-dihydroxy-3-methylbutanoate + NADP(+) = (2S)-2-acetolactate + NADPH + H(+) [RHEA:22068]
  (2R,3R)-2,3-dihydroxy-3-methylpentanoate + NADP(+) = (S)-2-ethyl-2-hydroxy-3-oxobutanoate + NADPH + H(+) [RHEA:13493]
Step 3 of 4: dihydroxy-acid dehydratase (EC 4.2.1.9). Genes: DDE83_007200 (A0A364MWS3)
  (2R,3R)-2,3-dihydroxy-3-methylpentanoate = (S)-3-methyl-2-oxopentanoate + H2O [RHEA:27694]
  (2R)-2,3-dihydroxy-3-methylbutanoate = 3-methyl-2-oxobutanoate + H2O [RHEA:24809]

Not placed at a step:
Other members. Genes: DDE83_001913 (A0A364NBT4)
